Organism: Oryza sativa Japonica Group. Proteins placed by automatic annotation (unreviewed entries).

Sub-pathway: L-histidine from 5-phospho-alpha-D-ribose 1-diphosphate
Step 3 of 9: phosphoribosyl-AMP cyclohydrolase (EC 3.5.4.19); phosphoribosyl-ATP diphosphatase (EC 3.6.1.31). Genes: Os01g0276500 (Q5NBQ1)
  1-(5-phospho-beta-D-ribosyl)-5'-AMP + H2O = 1-(5-phospho-beta-D-ribosyl)-5-[(5-phospho-beta-D-ribosylamino)methylideneamino]imidazole-4-carboxamide [RHEA:20049]
  1-(5-phospho-beta-D-ribosyl)-ATP + H2O = 1-(5-phospho-beta-D-ribosyl)-5'-AMP + diphosphate + H(+) [RHEA:22828]
Step 5 of 9: imidazole glycerol-phosphate synthase (EC 4.3.2.10); glutaminase (EC 3.5.1.2). Genes: Os03g0256400 (Q10NW0)
  5-[(5-phospho-1-deoxy-D-ribulos-1-ylimino)methylamino]-1-(5-phospho-beta-D-ribosyl)imidazole-4-carboxamide + L-glutamine = D-erythro-1-(imidazol-4-yl)glycerol 3-phosphate + 5-amino-1-(5-phospho-beta-D-ribosyl)imidazole-4-carboxamide + L-glutamate + H(+) [RHEA:24793]
  L-glutamine + H2O = L-glutamate + NH4(+) [RHEA:15889]
Step 6 of 9: imidazoleglycerol-phosphate dehydratase (EC 4.2.1.19). Genes: C6YXH4, C6YXL2, Os04g0617800 (Q7XTN6)
  D-erythro-1-(imidazol-4-yl)glycerol 3-phosphate = 3-(imidazol-4-yl)-2-oxopropyl phosphate + H2O [RHEA:11040]
Step 8 of 9: histidinol-phosphatase (EC 3.1.3.15). Genes: Os07g0191000 (Q6Z4I1)
  L-histidinol phosphate + H2O = L-histidinol + phosphate [RHEA:14465]
Step 9 of 9: histidinol dehydrogenase (EC 1.1.1.23). Genes: Os01g0232700 (A0A0P0V0M7)
  L-histidinol + 2 NAD(+) + H2O = L-histidine + 2 NADH + 3 H(+) [RHEA:20641]

Not placed at a step:
Other members. Genes: B7E5M2, B7EM14, B7EMS8

Pathway: L-histidine biosynthesis (amino-acid biosynthesis) in Oryza sativa Japonica Group.
